Target: Pacsin2
Organism: Rattus norvegicus (translated from human by orthology)
Identifier: A0A8I6A2Y6

Regulation collected from pathway and interaction resources:
Prkaca inhibits Pacsin2 [SIGNOR; PMID 31801866]
Prkca acts on Pacsin2 [PhosphoSite, REACH; PMID 31801866]
Binding partners, no direction known: A6IE88 [HINT, HPRD, HuRI; PMID 11082044, 12426380]; Asap1 [DOMINO, Lit-BM-17; PMID 16636290, 19041431]; Cobl [HINT, HuRI, IntAct; PMID 33961781, 35271311, 32296183]; Faslg [HINT, HPRD, InnateDB; PMID 12023017, 16318909, 24291222]; Pacsin1 [HINT, HPRD, HuRI, IntAct, Lit-BM-17, SPIKE; PMID 11082044, 33961781, 16189514, 20936779, 25416956, 31413325, 32296183]; Pacsin2 [HINT, HPRD, HuRI, IntAct, Lit-BM-17; PMID 11082044, 19549836, 20188097, 16189514, 25416956, 31515488, 32296183]; Pacsin3 [HINT, HPRD, HuRI, IntAct, Lit-BM-17; PMID 11082044, 33961781, 35271311, 32296183, 26186194]